# Multi-process regulation > phosphatidylinositol and inositol phosphate system > degradation > SAC phosphoinositide phosphatase activities

Organism: Tarenaya hassleriana
Source: MapMan bin assignment (PLAZA 5.0)

Multi-process regulation > phosphatidylinositol and inositol phosphate system > degradation > SAC phosphoinositide phosphatase activities > SAC-group-I phosphoinositide 3,5-phosphatase (7):
THA.LOC104810980, THA.LOC104808061, THA.LOC104815609, THA.LOC104822626, THA.LOC104812270, THA.LOC104810575, THA.LOC104799605

Multi-process regulation > phosphatidylinositol and inositol phosphate system > degradation > SAC phosphoinositide phosphatase activities > SAC-group-II  phosphoinositide 3-/4-phosphatase (3):
THA.LOC104805930 THA.LOC104819161 THA.LOC104821353

Multi-process regulation > phosphatidylinositol and inositol phosphate system > degradation > SAC phosphoinositide phosphatase activities > SAC-group-III phosphoinositide phosphatase (1):
THA.LOC104802333

Identifier: 27.5.2.7
Parent bin: Multi-process regulation > phosphatidylinositol and inositol phosphate system > degradation
Child terms with annotated genes: Multi-process regulation > phosphatidylinositol and inositol phosphate system > degradation > SAC phosphoinositide phosphatase activities > SAC-group-I phosphoinositide 3,5-phosphatase (7); Multi-process regulation > phosphatidylinositol and inositol phosphate system > degradation > SAC phosphoinositide phosphatase activities > SAC-group-II  phosphoinositide 3-/4-phosphatase (3); Multi-process regulation > phosphatidylinositol and inositol phosphate system > degradation > SAC phosphoinositide phosphatase activities > SAC-group-III phosphoinositide phosphatase (1)
